A KEGG organism pathway
Organism: Bosea vaviloviae (Prokaryotes > Bacteria > Alphaproteobacteria > Allobosea)
The steps and any description are KEGG's general ones. This genome's genes are matched to them by orthology.

[Reaction sequence 1]
(1) Acetyl-CoA + Oxaloacetate <=> Citrate. Citrate + CoA <=> Acetyl-CoA + H2O + Oxaloacetate (R00351, EC 2.3.3.1). Catalysed by citrate synthase: BHK69_10465, BHK69_10470, BHK69_20175.
(2) Citrate <=> Isocitrate. Citrate <=> cis-Aconitate + H2O (R01325, EC 4.2.1.3). Catalysed by aconitate hydratase: BHK69_30460, BHK69_04285, BHK69_29580. Then: Isocitrate <=> cis-Aconitate + H2O (R01900, EC 4.2.1.3). Catalysed by aconitate hydratase: BHK69_30460, BHK69_04285, BHK69_29580. Alternatively: Citrate <=> Isocitrate (R01324, EC 4.2.1.3). Catalysed by aconitate hydratase: BHK69_30460, BHK69_04285, BHK69_29580.
(3) Isocitrate => 2-Oxoglutarate. Isocitrate + NADP+ <=> Oxalosuccinate + NADPH + H+ (R01899, EC 1.1.1.42). Catalysed by isocitrate dehydrogenase: BHK69_24390. Then: Oxalosuccinate <=> 2-Oxoglutarate + CO2 (R00268, EC 1.1.1.42). Catalysed by isocitrate dehydrogenase: BHK69_24390. Alternatively: Isocitrate + NADP+ <=> 2-Oxoglutarate + CO2 + NADPH + H+ (R00267, EC 1.1.1.42). Catalysed by isocitrate dehydrogenase: BHK69_24390. Alternatively: Isocitrate + NAD+ <=> 2-Oxoglutarate + CO2 + NADH + H+ (R00709, EC 1.1.1.41). Catalysed by isocitrate dehydrogenase (NAD+): BHK69_30455.
(4) 2-Oxoglutarate + Enzyme N6-(lipoyl)lysine => [Dihydrolipoyllysine-residue succinyltransferase] S-succinyldihydrolipoyllysine. 2-Oxoglutarate + Thiamin diphosphate <=> 3-Carboxy-1-hydroxypropyl-ThPP + CO2 (R00621, EC 1.2.4.2). Catalysed by 2-oxoglutarate dehydrogenase E1 component: BHK69_03155. Then: 3-Carboxy-1-hydroxypropyl-ThPP + Enzyme N6-(lipoyl)lysine <=> [Dihydrolipoyllysine-residue succinyltransferase] S-succinyldihydrolipoyllysine + Thiamin diphosphate (R03316, EC 1.2.4.2). Catalysed by 2-oxoglutarate dehydrogenase E1 component: BHK69_03155. Alternatively: 2-Oxoglutarate + Enzyme N6-(lipoyl)lysine <=> [Dihydrolipoyllysine-residue succinyltransferase] S-succinyldihydrolipoyllysine + CO2 (R01700, EC 1.2.4.2). Catalysed by 2-oxoglutarate dehydrogenase E1 component: BHK69_03155.
(5) [Dihydrolipoyllysine-residue succinyltransferase] S-succinyldihydrolipoyllysine <=> Succinyl-CoA + Enzyme N6-(dihydrolipoyl)lysine. Succinyl-CoA + Enzyme N6-(dihydrolipoyl)lysine <=> CoA + [Dihydrolipoyllysine-residue succinyltransferase] S-succinyldihydrolipoyllysine (R02570, EC 2.3.1.61). Catalysed by 2-oxoglutarate dehydrogenase E2 component (dihydrolipoamide succinyltransferase): BHK69_03150.
(6) Enzyme N6-(dihydrolipoyl)lysine <=> Enzyme N6-(lipoyl)lysine. Enzyme N6-(dihydrolipoyl)lysine + NAD+ <=> Enzyme N6-(lipoyl)lysine + NADH + H+ (R07618, EC 1.8.1.4). Catalysed by dihydrolipoyl dehydrogenase: BHK69_19480, BHK69_02880, BHK69_03135.
(7) Succinyl-CoA <=> Succinate. ATP + Succinate + CoA <=> ADP + Orthophosphate + Succinyl-CoA (R00405, EC 6.2.1.5). Catalysed by succinyl-CoA synthetase alpha subunit: BHK69_03160; succinyl-CoA synthetase beta subunit: BHK69_03165.
(8) Succinate <=> Fumarate. Quinone + Succinate <=> Hydroquinone + Fumarate (R02164, EC 1.3.5.1). Catalysed by succinate dehydrogenase flavoprotein subunit: BHK69_04035; succinate dehydrogenase iron-sulfur subunit: BHK69_04020; succinate dehydrogenase cytochrome b subunit: BHK69_04045; succinate dehydrogenase membrane anchor subunit: BHK69_04040.
(9) Fumarate <=> (S)-Malate. (S)-Malate <=> Fumarate + H2O (R01082, EC 4.2.1.2). Catalysed by fumarate hydratase, class I: BHK69_09580; fumarate hydratase, class II: BHK69_24955.
(10) (S)-Malate => Oxaloacetate. (S)-Malate + NAD+ <=> Oxaloacetate + NADH + H+ (R00342, EC 1.1.1.37). Catalysed by malate dehydrogenase: BHK69_03170. Alternatively: (S)-Malate + Quinone <=> Oxaloacetate + Hydroquinone (R00361, EC 1.1.5.4). Catalysed by malate dehydrogenase (quinone): BHK69_24535.

[Reaction sequence 2]
(1) Pyruvate + Thiamin diphosphate => 2-(alpha-Hydroxyethyl)thiamine diphosphate. Pyruvate + Thiamin diphosphate <=> 2-(alpha-Hydroxyethyl)thiamine diphosphate + CO2 (R00014, EC 1.2.4.1). Catalysed by pyruvate dehydrogenase E1 component subunit alpha: BHK69_19465; pyruvate dehydrogenase E1 component subunit beta: BHK69_19470; pyruvate dehydrogenase E1 component: BHK69_03840.
(2) 2-(alpha-Hydroxyethyl)thiamine diphosphate + Enzyme N6-(lipoyl)lysine <=> [Dihydrolipoyllysine-residue acetyltransferase] S-acetyldihydrolipoyllysine + Thiamin diphosphate (R03270, EC 1.2.4.1). Catalysed by pyruvate dehydrogenase E1 component subunit alpha: BHK69_19465; pyruvate dehydrogenase E1 component subunit beta: BHK69_19470; pyruvate dehydrogenase E1 component: BHK69_03840.
(3) [Dihydrolipoyllysine-residue acetyltransferase] S-acetyldihydrolipoyllysine <=> Acetyl-CoA + Enzyme N6-(dihydrolipoyl)lysine. Acetyl-CoA + Enzyme N6-(dihydrolipoyl)lysine <=> CoA + [Dihydrolipoyllysine-residue acetyltransferase] S-acetyldihydrolipoyllysine (R02569, EC 2.3.1.12). Catalysed by pyruvate dehydrogenase E2 component (dihydrolipoyllysine-residue acetyltransferase): BHK69_19475.
Alternative to steps 1-3: Pyruvate => Acetyl-CoA. Pyruvate + CoA + NAD+ <=> Acetyl-CoA + CO2 + NADH + H+ (R00209, EC 1.2.1.104). Catalysed by pyruvate dehydrogenase E1 component subunit alpha: BHK69_19465; pyruvate dehydrogenase E1 component subunit beta: BHK69_19470; pyruvate dehydrogenase E1 component: BHK69_03840; dihydrolipoyl dehydrogenase: BHK69_19480, BHK69_02880, BHK69_03135; pyruvate dehydrogenase E2 component (dihydrolipoyllysine-residue acetyltransferase): BHK69_19475.
(4) Enzyme N6-(dihydrolipoyl)lysine <=> Enzyme N6-(lipoyl)lysine. Reaction R07618 (BHK69_19480, BHK69_02880, BHK69_03135), as in step 6 of reaction sequence 1.

[Further reactions]
Oxaloacetate => Phosphoenolpyruvate. ATP + Oxaloacetate <=> ADP + Phosphoenolpyruvate + CO2 (R00341, EC 4.1.1.49). Catalysed by phosphoenolpyruvate carboxykinase (ATP): BHK69_05110.
Pyruvate => Oxaloacetate. ATP + Pyruvate + HCO3- <=> ADP + Orthophosphate + Oxaloacetate (R00344, EC 6.4.1.1). Catalysed by pyruvate carboxylase: BHK69_29915.

The pathway described above: Citrate cycle (TCA cycle) - Bosea vaviloviae
KEGG pathway bvv00020
Class: Metabolism > Carbohydrate metabolism

[Modules complete in this genome]
Citrate cycle, first carbon oxidation, oxaloacetate => 2-oxoglutarate (M00010)
Citrate cycle, second carbon oxidation, 2-oxoglutarate => oxaloacetate (M00011)
Gluconeogenesis, oxaloacetate => fructose-6P (M00003)
Citrate cycle (TCA cycle, Krebs cycle) (M00009)
Pyruvate oxidation, pyruvate => acetyl-CoA (M00307)
